A KEGG organism pathway
Organism: Rhodoblastus sp. SSC7 (Prokaryotes > Bacteria > Alphaproteobacteria > Rhodoblastus)
The steps and any description are KEGG's general ones. This genome's genes are matched to them by orthology.
Only part of this genome's gene assignments is listed here.

Reactions
* L-Methionine => S-Adenosyl-L-methionine. Orthophosphate + Diphosphate + S-Adenosyl-L-methionine <=> ATP + L-Methionine + H2O (R00177, EC 2.5.1.6). Catalysed by S-adenosylmethionine synthetase: HZY79_01755.
* 3-Dehydroshikimate => 3,5-Dehydroshikimate. 3-Dehydroshikimate + NADP+ <=> 3,5-Dehydroshikimate + NADPH + H+ (R12885, EC 1.1.1.25). Catalysed by shikimate dehydrogenase: HZY79_01250.

Name of this pathway: Biosynthesis of various plant secondary metabolites - Rhodoblastus sp. SSC7
KEGG pathway rhj00999
Class: Metabolism > Biosynthesis of other secondary metabolites
